Carbon fixation pathways in prokaryotes - Yoonia rhodophyticola
KEGG pathway yrh00720
Organism: Yoonia rhodophyticola (Prokaryotes > Bacteria > Alphaproteobacteria > Yoonia)
The steps and any description are KEGG's general ones. This genome's genes are matched to them by orthology.
Only part of this genome's gene assignments is listed here.
Class: Metabolism > Energy metabolism

Carbon fixation is an important pathway for autotrophs living in various environments. Plants and cyanobacteria fix CO2 as organic compounds using solar energy mainly by the reductive pentose phosphate cycle (also called Calvin cycle, Calvin-Benson cycle, or Calvin-Benson-Bassham cycle). There are, at least, five additional carbon fixation pathways known to exist in autotrophic bacteria and archaea, which differ in reducing compounds, energy source, and oxygen sensitivity of enzymes. (i) The reductive citric acid cycle (Arnon-Buchanan cycle) is found in microaerophiles and anaerobes, such as green sulfur bacteria. In one complete turn of this cycle, four molecules of CO2 are fixed by the enzymes that are sensitive to oxygen, resulting in the production of one molecule of oxaloacetate, which is itself an intermediate of the cycle. (ii) The reductive acetyl-CoA pathway (Wood-Ljungdahl pathway) is found in strictly anaerobic bacteria and archaea (Proteobacteria, Planctomycetes, Spirochaetes, and Euryarchaeota), some of which are methane-forming. A bifunctional enzyme, carbon monoxide dehydrogenase/acetyl-CoA synthase, catalyzes the reactions from CO2 to CO and from CO2 to a methyl group, and then to generate acetyl-CoA. (iii) The 3-hydroxypropionate bicycle is found in some green non-sulphur bacteria of the family Chloroflexaceae. In one complete turn of this bicycle, three molecules of bicarbonate are converted into one molecule of pyruvate. In addition, this bicycle provides the secondary benefit of useful intermediates for biosynthesis: acetyl-CoA, glyoxylate, and succinyl-CoA. (iv) The hydroxypropionate-hydroxybutyrate cycle is found in aerobic Crenarchaeota, Acidianus, Metallosphaera, and Sulfolobales. Some of the intermediates and the carboxylation reactions are the same as in the 3-hydroxypropionate bicycle. One complete turn of this cycle generates two molecules of acetyl-CoA, one of which is reutilized in the the cycle and the other is removed for cell material biosynthesis. (v) The dicarboxylate-hydroxybutyrate cycle was named after its intermediates: succinate (a kind of dicarboxylate) and hydroxybutyrate. This cycle has been found only in Ignicoccus hospitals, a strictly anaerobic hyperthermophilic archaea. Recent genome study suggests that this cycle may exist in Desulfurococcales (to which Ignicoccus belongs) and Thermoproteales (a taxon close to the origin of archaea). The first half of the cycle, from acetyl-CoA to succinate-CoA, corresponds to the reductive citric acid cycle and the latter half of the cycle, from succinate-CoA to two molecules of acetyl-CoA, corresponds to the hydroxypropionate-hydroxybutyrate cycle.

Reactions:
Acetyl-CoA => Malonyl-CoA. ATP + Acetyl-CoA + HCO3- <=> ADP + Orthophosphate + Malonyl-CoA (R00742, EC 6.4.1.2). Catalysed by acetyl-CoA carboxylase, biotin carboxylase subunit: accC (AABB31_17865); acetyl-CoA carboxylase carboxyl transferase subunit beta: accD (AABB31_07105); acetyl-CoA carboxylase biotin carboxyl carrier protein: accB (AABB31_17860).
(S)-Methylmalonyl-CoA => (R)-Methylmalonyl-CoA. (R)-Methylmalonyl-CoA <=> (S)-Methylmalonyl-CoA (R02765, EC 5.1.99.1). Catalysed by methylmalonyl-CoA/ethylmalonyl-CoA epimerase: mce (AABB31_10155).
(R)-Methylmalonyl-CoA <=> Succinyl-CoA (R00833, EC 5.4.99.2). Catalysed by methylmalonyl-CoA mutase: scpA (AABB31_10385).
Succinate <=> Fumarate. Quinone + Succinate <=> Hydroquinone + Fumarate (R02164, EC 1.3.5.1). Catalysed by succinate dehydrogenase flavoprotein subunit: sdhA (AABB31_20725); succinate dehydrogenase cytochrome b subunit: sdhC (AABB31_20735); succinate dehydrogenase membrane anchor subunit: sdhD (AABB31_20730).
Fumarate <=> (S)-Malate. (S)-Malate <=> Fumarate + H2O (R01082, EC 4.2.1.2). Catalysed by fumarate hydratase, class II: fumC (AABB31_16850).
Acetoacetyl-CoA => Acetyl-CoA. 2 Acetyl-CoA <=> CoA + Acetoacetyl-CoA (R00238, EC 2.3.1.9). Catalysed by acetyl-CoA C-acetyltransferase: AABB31_10740.
Oxaloacetate => (S)-Malate. (S)-Malate + NAD+ <=> Oxaloacetate + NADH + H+ (R00342, EC 1.1.1.37). Catalysed by malate dehydrogenase: mdh (AABB31_20780).
Succinate => Succinyl-CoA. ATP + Succinate + CoA <=> ADP + Orthophosphate + Succinyl-CoA (R00405, EC 6.2.1.5). Catalysed by succinyl-CoA synthetase alpha subunit: sucD (AABB31_20800); succinyl-CoA synthetase beta subunit: sucC (AABB31_20790).
2-Oxoglutarate => Isocitrate. Isocitrate + NADP+ <=> 2-Oxoglutarate + CO2 + NADPH + H+ (R00267, EC 1.1.1.42). Catalysed by isocitrate dehydrogenase: AABB31_16995.
Isocitrate => cis-Aconitate. Isocitrate <=> cis-Aconitate + H2O (R01900, EC 4.2.1.3). Catalysed by aconitate hydratase A / 2-methylisocitrate dehydratase: acnA (AABB31_13125).
cis-Aconitate => Citrate. Citrate <=> cis-Aconitate + H2O (R01325, EC 4.2.1.3). Catalysed by aconitate hydratase A / 2-methylisocitrate dehydratase: acnA.
10-Formyltetrahydrofolate => 5,10-Methenyltetrahydrofolate. 5,10-Methenyltetrahydrofolate + H2O <=> 10-Formyltetrahydrofolate + H+ (R01655, EC 3.5.4.9). Catalysed by methylenetetrahydrofolate dehydrogenase (NADP+) / methenyltetrahydrofolate cyclohydrolase: folD (AABB31_21315).
5,10-Methenyltetrahydrofolate => 5,10-Methylenetetrahydrofolate. 5,10-Methylenetetrahydrofolate + NADP+ <=> 5,10-Methenyltetrahydrofolate + NADPH (R01220, EC 1.5.1.5). Catalysed by methylenetetrahydrofolate dehydrogenase (NADP+) / methenyltetrahydrofolate cyclohydrolase: folD.
Acetyl phosphate <=> Acetate. ATP + Acetate <=> ADP + Acetyl phosphate (R00315, EC 2.7.2.1). Catalysed by acetate kinase: AABB31_10015.
Acetate => Acetyl-CoA. ATP + Acetate + CoA <=> AMP + Diphosphate + Acetyl-CoA (R00235, EC 6.2.1.1). Catalysed by acetyl-CoA synthetase: acs (AABB31_20270).

Modules complete in this genome:
Phosphate acetyltransferase-acetate kinase pathway, acetyl-CoA => acetate (M00579)
